Pathway: Pyrimidine metabolism - Streptomyces tirandamycinicus
KEGG pathway stir00240
Organism: Streptomyces tirandamycinicus (Prokaryotes > Bacteria > Actinomycetota > Streptomyces)
Derived from the reference map by orthology, which does not show that the pathway is active here.
Class: Metabolism > Nucleotide metabolism

## Pyrimidine deoxyribonucleotide biosynthesis, UDP => dTTP (module M00938, complete in this genome)
Step 1: UDP => dUDP. dUDP + Thioredoxin disulfide + H2O <=> Thioredoxin + UDP (R02018, EC 1.17.4.1). Catalysed by ribonucleoside-diphosphate reductase alpha chain: DDW44_20440, DDW44_23280; ribonucleoside-diphosphate reductase beta chain: DDW44_20435.
Step 2: dUDP <=> dUTP. ATP + dUDP <=> ADP + dUTP (R02331, EC 2.7.4.6). Catalysed by nucleoside-diphosphate kinase: DDW44_08360.
Step 3: dUTP => dUMP. dUTP + H2O <=> dUMP + Diphosphate (R02100, EC 3.6.1.23). Catalysed by dUTP diphosphatase: DDW44_23620.
Step 4: dUMP => dTMP. 5,10-Methylenetetrahydrofolate + dUMP + NADPH + H+ <=> Tetrahydrofolate + dTMP + NADP+ (R06613, EC 2.1.1.148). Catalysed by thymidylate synthase (FAD): DDW44_22950.
Step 5: dTMP => dTDP. ATP + dTMP <=> ADP + dTDP (R02094, EC 2.7.4.9). Catalysed by dTMP kinase: tmk (DDW44_09705), DDW44_16470.
Step 6: dTDP <=> dTTP. ATP + dTDP <=> ADP + dTTP (R02093, EC 2.7.4.6). Catalysed by nucleoside-diphosphate kinase: DDW44_08360.

## Pyrimidine ribonucleotide biosynthesis, UMP => UDP/UTP,CDP/CTP (module M00052, complete in this genome)
Step 1: UMP <=> UDP. ATP + UMP <=> ADP + UDP (R00158, EC 2.7.4.22). Catalysed by uridylate kinase: DDW44_22285.
Step 2: UDP <=> UTP. ATP + UDP <=> ADP + UTP (R00156, EC 2.7.4.6). Catalysed by nucleoside-diphosphate kinase: DDW44_08360.
Step 3: UTP => CTP. ATP + UTP + Ammonia <=> ADP + Orthophosphate + CTP (R00571, EC 6.3.4.2). Catalysed by CTP synthase: DDW44_07275. Alternatively: ATP + UTP + L-Glutamine + H2O <=> ADP + Orthophosphate + CTP + L-Glutamate (R00573, EC 6.3.4.2). Catalysed by CTP synthase: DDW44_07275.
Step 4: CTP <=> CDP. ATP + CDP <=> ADP + CTP (R00570, EC 2.7.4.6). Catalysed by nucleoside-diphosphate kinase: DDW44_08360.

## Deoxyribonucleotide biosynthesis, ADP/GDP/CDP/UDP => dATP/dGTP/dCTP/dUTP (module M00053, complete in this genome)
Step 1: ADP => dADP. dADP + Thioredoxin disulfide + H2O <=> Thioredoxin + ADP (R02017, EC 1.17.4.1). Catalysed by ribonucleoside-diphosphate reductase alpha chain: DDW44_20440, DDW44_23280; ribonucleoside-diphosphate reductase beta chain: DDW44_20435.
Step 2: dADP => dATP. ATP + dADP <=> ADP + dATP (R01137, EC 2.7.4.6). Catalysed by nucleoside-diphosphate kinase: DDW44_08360.
Step 3: New starting compound: GDP => dGDP. dGDP + Thioredoxin disulfide + H2O <=> GDP + Thioredoxin (R02019, EC 1.17.4.1). Catalysed by ribonucleoside-diphosphate reductase alpha chain: DDW44_20440, DDW44_23280; ribonucleoside-diphosphate reductase beta chain: DDW44_20435.
Step 4: dGDP => dGTP. ATP + dGDP <=> ADP + dGTP (R01857, EC 2.7.4.6). Catalysed by nucleoside-diphosphate kinase: DDW44_08360.
Step 5: New starting compound: CDP => dCDP. dCDP + Thioredoxin disulfide + H2O <=> Thioredoxin + CDP (R02024, EC 1.17.4.1). Catalysed by ribonucleoside-diphosphate reductase alpha chain: DDW44_20440, DDW44_23280; ribonucleoside-diphosphate reductase beta chain: DDW44_20435.
Step 6: dCDP <=> dCTP. ATP + dCDP <=> ADP + dCTP (R02326, EC 2.7.4.6). Catalysed by nucleoside-diphosphate kinase: DDW44_08360.
Step 7: New starting compound: UDP => dUDP. Reaction R02018 (DDW44_20440, DDW44_23280, DDW44_20435), as in step 1 of module M00938.
Step 8: dUDP <=> dUTP. Reaction R02331 (DDW44_08360), as in step 2 of module M00938.

## De novo pyrimidine biosynthesis, glutamine (+ PRPP) => UMP (module M00051, partly present)
Step 1: L-Glutamine => Carbamoyl phosphate. 2 ATP + L-Glutamine + HCO3- + H2O <=> 2 ADP + Orthophosphate + L-Glutamate + Carbamoyl phosphate (R00575, EC 6.3.5.5). Catalysed by carbamoyl-phosphate synthase large subunit: carB (DDW44_11400); carbamoyl-phosphate synthase small subunit: DDW44_11405.
Step 2: Carbamoyl phosphate => N-Carbamoyl-L-aspartate. Carbamoyl phosphate + L-Aspartate <=> Orthophosphate + N-Carbamoyl-L-aspartate (R01397, EC 2.1.3.2). Catalysed by aspartate carbamoyltransferase catalytic subunit: DDW44_11420.
Step 3: N-Carbamoyl-L-aspartate <=> (S)-Dihydroorotate. (S)-Dihydroorotate + H2O <=> N-Carbamoyl-L-aspartate (R01993, EC 3.5.2.3). Catalysed by dihydroorotase: DDW44_11415, DDW44_31120.
Step 4: (S)-Dihydroorotate <=> Orotate. (S)-Dihydroorotate + Quinone <=> Orotate + Hydroquinone (R01868, EC 1.3.5.2). Catalysed by dihydroorotate dehydrogenase: DDW44_11395.
Step 5: Orotate + 5-Phospho-alpha-D-ribose 1-diphosphate <=> Orotidine 5'-phosphate. Orotidine 5'-phosphate + Diphosphate <=> Orotate + 5-Phospho-alpha-D-ribose 1-diphosphate (R01870, EC 2.4.2.10). Catalysed by orotate phosphoribosyltransferase: DDW44_05430.
Step 6: Orotidine 5'-phosphate => UMP. Orotidine 5'-phosphate <=> UMP + CO2 (R00965, EC 4.1.1.23). Catalysed by orotidine-5'-phosphate decarboxylase: pyrF (DDW44_11390).

## Pyrimidine degradation, uracil => beta-alanine, thymine => 3-aminoisobutanoate (module M00046, partly present)
Step 1: Uracil <=> 5,6-Dihydrouracil. Reaction R00978 or R00977. No gene is listed for this step.
Step 2: 5,6-Dihydrouracil <=> 3-Ureidopropionate. 5,6-Dihydrouracil + H2O <=> 3-Ureidopropionate (R02269, EC 3.5.2.2). Catalysed by dihydropyrimidinase: hydA (DDW44_26210).
Step 3: 3-Ureidopropionate => beta-Alanine. 3-Ureidopropionate + H2O <=> beta-Alanine + CO2 + Ammonia (R00905, EC 3.5.1.6). Catalysed by beta-ureidopropionase: DDW44_21730, DDW44_26200; beta-ureidopropionase / N-carbamoyl-L-amino-acid hydrolase: DDW44_11735.
Step 4: New starting compound: Thymine <=> (R)-5,6-Dihydrothymine. Reaction R01415 or R11026. No gene is listed for this step.
Step 5: (R)-5,6-Dihydrothymine <=> (R)-3-Ureidoisobutyrate. (R)-5,6-Dihydrothymine + H2O <=> (R)-3-Ureidoisobutyrate (R03055, EC 3.5.2.2). Catalysed by dihydropyrimidinase: hydA.
Step 6: (R)-3-Ureidoisobutyrate => (R)-3-Amino-2-methylpropanoate. (R)-3-Ureidoisobutyrate + H2O <=> (R)-3-Amino-2-methylpropanoate + CO2 + Ammonia (R04666, EC 3.5.1.6). Catalysed by beta-ureidopropionase: DDW44_21730, DDW44_26200; beta-ureidopropionase / N-carbamoyl-L-amino-acid hydrolase: DDW44_11735.

## Further reactions
  3-Oxopropanoate => 3-Hydroxypropanoate. 3-Hydroxypropanoate + NADP+ <=> 3-Oxopropanoate + NADPH + H+ (R09289, EC 1.1.1.-). Catalysed by 3-hydroxypropanoate dehydrogenase: DDW44_19645.
  Uracil => UMP. UMP + Diphosphate <=> Uracil + 5-Phospho-alpha-D-ribose 1-diphosphate (R00966, EC 2.4.2.9). Catalysed by uracil phosphoribosyltransferase: DDW44_14420; pyrimidine operon attenuation protein / uracil phosphoribosyltransferase: DDW44_11425.
  UMP => Uridine. UMP + H2O <=> Uridine + Orthophosphate (R00963, EC 3.1.3.5). Catalysed by 5'-nucleotidase: DDW44_06580; 5'-nucleotidase: DDW44_09365.
  Uracil <=> Pseudouridine 5'-phosphate. Uracil + D-Ribose 5-phosphate <=> Pseudouridine 5'-phosphate + H2O (R01055, EC 4.2.1.70). Catalysed by pseudouridylate synthase: DDW44_03060.
  Uridine => Uracil. Uridine + H2O <=> Uracil + D-Ribose (R01080, EC 3.2.2.3). Catalysed by inosine/uridine nucleosidase: DDW44_29330.
  dUMP => dUDP. ATP + dUMP <=> ADP + dUDP (R02098, EC 2.7.4.9). Catalysed by dTMP kinase: tmk, DDW44_16470.
  dUMP => Deoxyuridine. dUMP + H2O <=> Deoxyuridine + Orthophosphate (R02102, EC 3.1.3.5). Catalysed by 5'-nucleotidase: DDW44_06580; 5'-nucleotidase: DDW44_09365.
  Deoxyuridine => dUMP. ATP + Deoxyuridine <=> ADP + dUMP (R02099, EC 2.7.1.21). Catalysed by thymidine kinase: DDW44_23440, DDW44_23535.
  Deoxyuridine <=> Uracil. Deoxyuridine + Orthophosphate <=> Uracil + 2-Deoxy-D-ribose 1-phosphate (R02484, EC 2.4.2.4). Catalysed by thymidine phosphorylase: DDW44_18885.
  dTMP => Thymidine. dTMP + H2O <=> Thymidine + Orthophosphate (R01569, EC 3.1.3.5). Catalysed by 5'-nucleotidase: DDW44_06580; 5'-nucleotidase: DDW44_09365.
  Thymidine => dTMP. ATP + Thymidine <=> ADP + dTMP (R01567, EC 2.7.1.21). Catalysed by thymidine kinase: DDW44_23440, DDW44_23535.
  Thymidine <=> Thymine + 2-Deoxy-D-ribose 1-phosphate. Thymidine + Orthophosphate <=> Thymine + 2-Deoxy-D-ribose 1-phosphate (R01570, EC 2.4.2.4). Catalysed by thymidine phosphorylase: DDW44_18885.
  dTTP => dTMP. dTTP + H2O <=> dTMP + Diphosphate (R11323, EC 3.6.1.-). Catalysed by nucleoside triphosphate pyrophosphatase: DDW44_19045.
  UTP => UMP. UTP + H2O <=> UMP + Diphosphate (R00662, EC 3.6.1.-). Catalysed by nucleoside triphosphate pyrophosphatase: DDW44_19045.
  CTP => CMP. CTP + H2O <=> CMP + Diphosphate (R00515, EC 3.6.1.-). Catalysed by nucleoside triphosphate pyrophosphatase: DDW44_19045.
  Cytosine => Uracil. Cytosine + H2O <=> Uracil + Ammonia (R00974, EC 3.5.4.1). Catalysed by cytosine/creatinine deaminase: DDW44_17850; cytosine/creatinine deaminase: DDW44_17330.
  CMP => Cytidine. CMP + H2O <=> Cytidine + Orthophosphate (R00511, EC 3.1.3.5). Catalysed by 5'-nucleotidase: DDW44_06580; 5'-nucleotidase: DDW44_09365.
  CMP <=> CDP. ATP + CMP <=> ADP + CDP (R00512, EC 2.7.4.25). Catalysed by CMP/dCMP kinase: DDW44_07130.
  dCMP => Deoxycytidine. dCMP + H2O <=> Deoxycytidine + Orthophosphate (R01664, EC 3.1.3.5). Catalysed by 5'-nucleotidase: DDW44_06580; 5'-nucleotidase: DDW44_09365.
  dCMP <=> dCDP. ATP + dCMP <=> ADP + dCDP (R01665, EC 2.7.4.25). Catalysed by CMP/dCMP kinase: DDW44_07130.
  2'-Deoxy-5-hydroxymethylcytidine-5'-diphosphate => 2'-Deoxy-5-hydroxymethylcytidine-5'-triphosphate. 2'-Deoxy-5-hydroxymethylcytidine-5'-diphosphate + ATP <=> 2'-Deoxy-5-hydroxymethylcytidine-5'-triphosphate + ADP (R00139, EC 2.7.4.6). Catalysed by nucleoside-diphosphate kinase: DDW44_08360.
  Deoxycytidine => Deoxyuridine. Deoxycytidine + H2O <=> Deoxyuridine + Ammonia (R02485, EC 3.5.4.5). Catalysed by cytidine deaminase: DDW44_18880.
  dCTP => dUTP. dCTP + H2O <=> dUTP + Ammonia (R02325, EC 3.5.4.13). Catalysed by dCTP deaminase: DDW44_05295.
  Cytidine => Uridine. Cytidine + H2O <=> Uridine + Ammonia (R01878, EC 3.5.4.5). Catalysed by cytidine deaminase: DDW44_18880.
  5-Methylcytosine => Thymine. 5-Methylcytosine + H2O <=> Thymine + Ammonia (R01411, EC 3.5.4.1). Catalysed by cytosine/creatinine deaminase: DDW44_17850; cytosine/creatinine deaminase: DDW44_17330.
  2',3'-Cyclic UMP => 3'-UMP. 2',3'-Cyclic UMP + H2O <=> 3'-UMP (R03538, EC 3.1.4.16). Catalysed by 2',3'-cyclic-nucleotide 2'-phosphodiesterase / 3'-nucleotidase: DDW44_03255.
  3'-UMP => Uridine. 3'-UMP + H2O <=> Uridine + Orthophosphate (R01877, EC 3.1.3.6). Catalysed by 2',3'-cyclic-nucleotide 2'-phosphodiesterase / 3'-nucleotidase: DDW44_03255.
  2',3'-Cyclic CMP => 3'-CMP. 2',3'-Cyclic CMP + H2O <=> 3'-CMP (R03929, EC 3.1.4.16). Catalysed by 2',3'-cyclic-nucleotide 2'-phosphodiesterase / 3'-nucleotidase: DDW44_03255.
  3'-CMP => Cytidine. 3'-CMP + H2O <=> Cytidine + Orthophosphate (R02370, EC 3.1.3.6). Catalysed by 2',3'-cyclic-nucleotide 2'-phosphodiesterase / 3'-nucleotidase: DDW44_03255.

## Modules complete in this genome
  Pyrimidine ribonucleotide biosynthesis, UMP => UDP/UTP,CDP/CTP (M00052)
  Deoxyribonucleotide biosynthesis, ADP/GDP/CDP/UDP => dATP/dGTP/dCTP/dUTP (M00053)
  Pyrimidine deoxyribonucleotide biosynthesis, UDP => dTTP (M00938)
